A KEGG organism pathway
Organism: Flaviflexus ciconiae (Prokaryotes > Bacteria > Actinomycetota > Flaviflexus)
Projected from a reference pathway through KEGG orthologs, so not all of it need apply to this organism.

[Genes]
rpoB (EJ997_00645): DNA-directed RNA polymerase subunit beta [K03043; EC 2.7.7.6]
EJ997_00650: DNA-directed RNA polymerase subunit beta' [K03046; EC 2.7.7.6]
EJ997_00935: DNA-directed RNA polymerase subunit alpha [K03040; EC 2.7.7.6]
EJ997_03355: DNA-directed RNA polymerase subunit omega [K03060; EC 2.7.7.6]

Name of this pathway: RNA polymerase - Flaviflexus ciconiae
KEGG pathway flh03020
Class: Genetic Information Processing > Transcription
